Pathway: Valine, leucine and isoleucine biosynthesis - Fluviicola taffensis
KEGG pathway fte00290
Organism: Fluviicola taffensis (Prokaryotes > Bacteria > Bacteroidota > Fluviicola)
Projected from a reference pathway through KEGG orthologs, so not all of it need apply to this organism.
Class: Metabolism > Amino acid metabolism

Reactions:
- 3-Methyl-2-oxobutanoic acid => L-Valine. L-Valine + 2-Oxoglutarate <=> 3-Methyl-2-oxobutanoic acid + L-Glutamate (R01214, EC 2.6.1.42). Catalysed by branched-chain amino acid aminotransferase: Fluta_3488, Fluta_3579.
- (S)-3-Methyl-2-oxopentanoic acid => L-Isoleucine. L-Isoleucine + 2-Oxoglutarate <=> (S)-3-Methyl-2-oxopentanoic acid + L-Glutamate (R02199, EC 2.6.1.42). Catalysed by branched-chain amino acid aminotransferase: Fluta_3488, Fluta_3579.
- 3-Methyl-2-oxobutanoic acid => L-Valine. L-Valine + H2O + NAD+ <=> 3-Methyl-2-oxobutanoic acid + Ammonia + NADH + H+ (R01434, EC 1.4.1.9). Catalysed by leucine dehydrogenase: Fluta_3435.
- (S)-3-Methyl-2-oxopentanoic acid => L-Isoleucine. L-Isoleucine + NAD+ + H2O <=> (S)-3-Methyl-2-oxopentanoic acid + Ammonia + NADH + H+ (R02196, EC 1.4.1.9). Catalysed by leucine dehydrogenase: Fluta_3435.
- L-Leucine <=> 4-Methyl-2-oxopentanoate. L-Leucine + H2O + NAD+ <=> 4-Methyl-2-oxopentanoate + Ammonia + NADH + H+ (R01088, EC 1.4.1.9). Catalysed by leucine dehydrogenase: Fluta_3435.
- L-Leucine <=> 4-Methyl-2-oxopentanoate. L-Leucine + 2-Oxoglutarate <=> 4-Methyl-2-oxopentanoate + L-Glutamate (R01090, EC 2.6.1.42). Catalysed by branched-chain amino acid aminotransferase: Fluta_3488, Fluta_3579.
